Glycine cleavage in Candidatus Bathyarchaeum

Genome GCA_020344315.1 (Other_Archaea); 2 of 5 orthologous groups present.

- GcvH, Glycine cleavage system protein H (lipoate-binding) (COG0509): JSW14_03695 (UCC59161.1, 119 aa), JSW14_05480 (UCC57823.1, 150 aa)
- Lpd, Dihydrolipoyl dehydrogenase (COG1249; EC 1.8.1.4): JSW14_03350 (UCC58949.1, 480 aa), JSW14_05560 (UCC57836.1, 458 aa)
  N(6)-[(R)-dihydrolipoyl]-L-lysyl-[protein] + NAD(+) = N(6)-[(R)-lipoyl]-L-lysyl-[protein] + NADH + H(+)
Not found in this genome: GcvP1 (COG0403), GcvP2 (COG1003), GcvT (COG0404)
